L-methionine biosynthesis via de novo pathway in Trichlorobacter thiogenes

Class: Amino-acid biosynthesis. Proteins placed by automatic annotation (unreviewed entries).

Sub-pathway: L-homoserine from L-aspartate
Step 1 of 3: aspartate kinase (EC 2.7.2.4). Genes: SAMN02745119_01283 (A0A1T4MGL8), SAMN02745119_01552 (A0A1T4NC38)
  L-aspartate + ATP = 4-phospho-L-aspartate + ADP [RHEA:23776]
Step 2 of 3: aspartate-semialdehyde dehydrogenase (EC 1.2.1.11). Genes: asd (SAMN02745119_00574, A0A1T4KIF3)
  L-aspartate 4-semialdehyde + phosphate + NADP(+) = 4-phospho-L-aspartate + NADPH + H(+) [RHEA:24284]
Step 3 of 3: homoserine dehydrogenase (EC 1.1.1.3). Genes: SAMN02745119_02068 (A0A1T4PPY5)
  L-homoserine + NADP(+) = L-aspartate 4-semialdehyde + NADPH + H(+) [RHEA:15761]

Sub-pathway: L-methionine from L-homocysteine (MetE route)
Step 1 of 1: 5-methyltetrahydropteroyltriglutamate--homocysteine S-methyltransferase (EC 2.1.1.14). Genes: metE (SAMN02745119_00308, A0A1T4K4P8)
  5-methyltetrahydropteroyltri-L-glutamate + L-homocysteine = tetrahydropteroyltri-L-glutamate + L-methionine [RHEA:21196]

Sub-pathway: L-methionine from L-homocysteine (MetH route)
Step 1 of 1: methionine synthase (EC 2.1.1.13). Genes: SAMN02745119_02164 (A0A1T4PZ94)
  (6S)-5-methyl-5,6,7,8-tetrahydrofolate + L-homocysteine = (6S)-5,6,7,8-tetrahydrofolate + L-methionine [RHEA:11172]

Sub-pathway: O-acetyl-L-homoserine from L-homoserine
Step 1 of 1: homoserine O-acetyltransferase (EC 2.3.1.31). Genes: metXA (SAMN02745119_00207, A0A1T4JZA7)
  L-homoserine + acetyl-CoA = O-acetyl-L-homoserine + CoA [RHEA:13701]
